# Pdxp
Organism: Rattus norvegicus (translated from human by orthology)
Evidence: text mining, prediction, high-throughput screens or automatic expansion of pathway diagrams; not curated as such by hand
Identifier: B2GV79

Text-mined or predicted regulation:
A6HC66 regulates transcription of Pdxp [HTRIdb, PAZAR, DoRothEA confidence D; PMID 19828020]
Fos (Protein c-Fos) regulates transcription of Pdxp [ENCODE-proximal, PAZAR, DoRothEA confidence D; PMID 20139302]
Transcription factors without a cited paper, each regulates transcription of Pdxp: A0A8I5ZMQ8, Hnf4a, Mitf [PAZAR, DoRothEA confidence D]; A6K2T4 [ENCODE-proximal]; Cebpz, Irf3 [ReMap, DoRothEA confidence D]